Organism: Solanum lycopersicum
Source: MapMan bin assignment (PLAZA 5.0)

Component COX11 (1):
- Solyc05g012440.4

Component COX14 (2):
Solyc03g113670.4, Solyc06g071260.4

Component COX15 (1):
LOC101268533

Component COX16 (1):
LOC101255366

Component COX17 (2):
LOC101267272 Solyc07g063160.2

Membrane insertase component COX18/Oxa1 (2):
- LOC101259463 (mitochondrial inner membrane protein OXA1-like)
- Solyc08g082290.4

Component COX19 (2):
LOC101246224, LOC101259927

Component SURF1 (1):
- Solyc03g118610.4

Metallochaperone component HCC/SCO1 (2):
- LOC101248038 (protein SCO1 homolog 1, mitochondrial)
- LOC101261910 (protein SCO1 homolog 2, mitochondrial)

MapMan bin: Cellular respiration > oxidative phosphorylation > cytochrome c oxidase complex > accessory assembly components
Identifier: 2.4.5.2
Parent bin: Cellular respiration > oxidative phosphorylation > cytochrome c oxidase complex
Child terms with annotated genes: Cellular respiration > oxidative phosphorylation > cytochrome c oxidase complex > accessory assembly components > component COX11 (1); Cellular respiration > oxidative phosphorylation > cytochrome c oxidase complex > accessory assembly components > component COX14 (2); Cellular respiration > oxidative phosphorylation > cytochrome c oxidase complex > accessory assembly components > component COX15 (1); Cellular respiration > oxidative phosphorylation > cytochrome c oxidase complex > accessory assembly components > component COX16 (1); Cellular respiration > oxidative phosphorylation > cytochrome c oxidase complex > accessory assembly components > component COX17 (2); Cellular respiration > oxidative phosphorylation > cytochrome c oxidase complex > accessory assembly components > membrane insertase component COX18/Oxa1 (2); Cellular respiration > oxidative phosphorylation > cytochrome c oxidase complex > accessory assembly components > component COX19 (2); Cellular respiration > oxidative phosphorylation > cytochrome c oxidase complex > accessory assembly components > component SURF1 (1); Cellular respiration > oxidative phosphorylation > cytochrome c oxidase complex > accessory assembly components > metallochaperone component HCC/SCO1 (2)
